Organism: Streptomyces rubellomurinus. Proteins placed by automatic annotation (unreviewed entries).

Sub-pathway: UDP-alpha-D-glucuronate from UDP-alpha-D-glucose
Step 1 of 1: UDP-glucose 6-dehydrogenase (EC 1.1.1.22). Genes: VM95_07830 (A0A0F2TH69)
  UDP-alpha-D-glucose + 2 NAD(+) + H2O = UDP-alpha-D-glucuronate + 2 NADH + 3 H(+) [RHEA:23596]

Pathway: UDP-alpha-D-glucuronate biosynthesis (nucleotide-sugar biosynthesis) in Streptomyces rubellomurinus.
